L-phenylalanine biosynthesis in Pseudoxanthomonas dokdonensis

Class: Amino-acid biosynthesis. Proteins placed by automatic annotation (unreviewed entries).

Sub-pathway: phenylpyruvate from prephenate
Step 1 of 1: prephenate dehydratase (EC 4.2.1.51); chorismate mutase (EC 5.4.99.5). Genes: ABB29_04545 (A0A0R0CN42)
  prephenate + H(+) = 3-phenylpyruvate + CO2 + H2O [RHEA:21648]
  chorismate = prephenate [RHEA:13897]
